One subsystem of Path2Models BMID000000140827, a genome-scale metabolic model of Sulfurovum sp. (strain NBC37-1): 7 reactions and 7 genes.
The model assigns no subsystems; reactions are grouped by the KEGG pathway of their KEGG reaction, so a group may be only a fragment of its pathway. Arrows are two-way because the pipeline did not curate directions.

reaction | equation | compartment | EC | gene rule | PMID
R07765 | H(+) + NADH(2-) + (2E)-Octadecenoyl-[acp] ⇌ Octadecanoyl-[acyl-carrier protein] + NAD(+) | intracellular | 1.3.1.93 | SUN_0717 | -
R07764 | H2O + (2E)-Octadecenoyl-[acp] ⇌ 3-Hydroxyoctadecanoyl-[acp] | intracellular | 4.2.1.134 | SUN_1112 | -
R07763 | H(+) + 3-Oxostearoyl-[acp] + NADPH ⇌ 3-Hydroxyoctadecanoyl-[acp] + NADP(+) | intracellular | 1.1.1.100 | SUN_2189 | -
R07759 | H(+) + 3-oxooctadecanoyl-CoA(4-) + NADPH ⇌ 3-hydroxyoctadecanoyl-CoA(4-) + NADP(+) | intracellular | 1.1.1.-, 1.1.1.211, 1.1.1.330 | SUN_2189 | -
R07760 | H2O + trans-2-octadecenoyl-CoA(4-) ⇌ 3-hydroxyoctadecanoyl-CoA(4-) | intracellular | 4.2.1.-, 4.2.1.134, 4.2.1.17, 4.2.1.74 | - | -
R07762 | CO(2) + 3-Oxostearoyl-[acp] + holo-[acyl-carrier protein] ⇌ carboxyacetyl-[acyl-carrier protein] + palmitoyl-[acyl-carrier protein] | intracellular | 2.3.1.179, 2.3.1.199, 2.3.1.41 | SUN_2165 | -
Palmitoyl-CoA hydrolase | H2O + palmitoyl-CoA ⇌ H(+) + palmitate + CoA | intracellular | 3.1.2.2, 3.1.2.22 | SUN_0875 or SUN_1131 or SUN_2246 | -

Genes: SUN_0717, SUN_1112, SUN_2165, SUN_2189, SUN_0875, SUN_1131, SUN_2246

Subsystem: Biosynthesis of unsaturated fatty acids